UMP biosynthesis via de novo pathway in Erysipelothrix inopinata

Class: Pyrimidine metabolism. Proteins placed by automatic annotation (unreviewed entries).

Sub-pathway: (S)-dihydroorotate from bicarbonate
Step 1 of 3: carbamoyl-phosphate synthase (glutamine-hydrolyzing) (EC 6.3.5.5); carbamoyl-phosphate synthase (ammonia) (EC 6.3.4.16). Genes: carB (H9L01_10500, A0A7G9RYV1)
  hydrogencarbonate + L-glutamine + 2 ATP + H2O = carbamoyl phosphate + L-glutamate + 2 ADP + phosphate + 2 H(+) [RHEA:18633]
  hydrogencarbonate + NH4(+) + 2 ATP = carbamoyl phosphate + 2 ADP + phosphate + 2 H(+) [RHEA:18029]
Step 2 of 3: aspartate carbamoyltransferase (EC 2.1.3.2). Genes: pyrB (H9L01_10515, A0A7G9RYV4)
  carbamoyl phosphate + L-aspartate = N-carbamoyl-L-aspartate + phosphate + H(+) [RHEA:20013]
Step 3 of 3: dihydroorotase (EC 3.5.2.3). Genes: pyrC (H9L01_10510, A0A7G9RYV3)
  (S)-dihydroorotate + H2O = N-carbamoyl-L-aspartate + H(+) [RHEA:24296]

Sub-pathway: orotate from (S)-dihydroorotate (NAD(+) route)
Step 1 of 1: dihydroorotate dehydrogenase (NAD(+)) (EC 1.3.1.14). Genes: pyrD (H9L01_10490, A0A7G9RYU9)
  (S)-dihydroorotate + NAD(+) = orotate + NADH + H(+) [RHEA:13513]
  (S)-dihydroorotate + A = orotate + AH2 [RHEA:18073]

Sub-pathway: UMP from orotate
Step 1 of 2: orotate phosphoribosyltransferase (EC 2.4.2.10). Genes: pyrE (H9L01_03070, A0A7G9S0I9)
  orotidine 5'-phosphate + diphosphate = orotate + 5-phospho-alpha-D-ribose 1-diphosphate [RHEA:10380]
Step 2 of 2: orotidine-5'-phosphate decarboxylase (EC 4.1.1.23). Genes: pyrF (H9L01_03065, A0A7G9S0I8)
  orotidine 5'-phosphate + H(+) = UMP + CO2 [RHEA:11596]

Not placed at a step:
Other members. Genes: pyrK (H9L01_10495, A0A7G9RYV0)
